A KEGG organism pathway
Organism: Antennarius striatus (striated frogfish) (Eukaryotes > Animals > Fishes > other Teleostei)
Genes are placed on KEGG's reference pathway by orthology. The organism may not use every step.

Interactions and regulation (reference wiring, genes placed by orthology)
  Key: -> activation, -| inhibition, => induced expression, =| repressed expression, --- binding, -+- dissociation, ..> indirect effect, -/- lost interaction, ... state change.
  slc8a4b group (slc8a4b, slc8a2b, slc8a1b, slc8a2a, slc8a4a, slc8a3, 137600205 [SLC8A]) is linked to Sodium cation and Calcium cation (relation type not given)
  Calcium cation is linked to plcd3b group (plcd3b, plcd4a, plcd4b, plcd1a, 137593698 [PLCD], 137610060 [PLCD], 137612528 [PLCD]) and mcu (relation type not given)
  plcd3b group is linked to itpr1a group (itpr1a, itpr1b, itpr2, itpr3) via D-myo-Inositol 1,4,5-trisphosphate
  plcd3b group is linked to prkcaa group (prkcaa, prkcab, prkcbb, prkcg, 137600852 [PRKCB]) via Diacylglycerol
  itpr1a group is linked to Calcium cation (relation type not given)
  prkcaa group is linked to Calcium cation (relation type not given)
  chrm3b group (chrm3b, chrm3a, chrm5a, chrm5b, adrb1, adrb2a, adrb3a, drd1a, drd1b, hrh2a, hrh2b, htr5ab, htr6, htr7c, adora2aa, adora2b, drd6b, drd5a, 137606008 [ADRB2], 137600631 [DRD1], 137602496 [HTR4], si:dkey-247m21.3, 137603961 [HTR7], 137601488 [ADORA2A], 137608299 [ADORA2A]) -> gnas/137595103 [GNAS]
  gnas/137595103 [GNAS] -> adcy2a group (adcy2a, adcy2b, adcy3a, adcy3b, adcy7, adcy8, adcy9a, 137599338 [ADCY1], 137612024 [ADCY1], 137591374 [ADCY8], si:dkey-206f10.1, 137609610 [ADCY9])
  adcy2a group is linked to prkacbb/137599485 [PKA]/137609450 [PKA] via 3',5'-Cyclic AMP
  prkacbb/137599485 [PKA]/137609450 [PKA] -| 137591633 [PLN] (phosphorylation)
  137591633 [PLN] -| atp2a1l group (atp2a1l, atp2a2a, atp2a3, atp2a2b, atp2a1, si:dkey-28b4.8)
  atp2a1l group is linked to Calcium cation (relation type not given)
  atp2b1a group (atp2b1a, atp2b2, atp2b3b, 137593797 [ATP2B], 137595230 [ATP2B]) is linked to Calcium cation (relation type not given)
  stim1a group (stim1a, stim2b, 137605954 [STIM1], 137600840 [STIM2]) -> orai1b/orai2/137593094 [ORAI1]
  orai1b/orai2/137593094 [ORAI1] is linked to Calcium cation (relation type not given)
  137596683 [SLN] -| atp2a1l group
  The complex of vdac1 group (vdac1, vdac2, vdac3, 137588151 [VDAC2], zgc:56235) + ppifb/ppifa + slc25a4/slc25a5/si:dkey-251i10.1 is linked to Calcium cation (relation type not given)
  tnnc1a group (tnnc1a, tnnc1b, tnnc2.2, 137607787 [TNNC2]) is linked to Calcium cation (relation type not given)
  cacna1c group (cacna1c, cacna1da, cacna1db, cacna1fa, cacna1fb, 137594839 [CACNA1S]) is linked to Calcium cation (relation type not given)
  cacna1c group -> ryr1b group (ryr1b, ryr2a, ryr2b, ryr3, 137605748 [RYR1], 137611239 [RYR3])
  ryr1b group is linked to Calcium cation (relation type not given)
  cacna1ab group (cacna1ab, cacna1aa, cacna1ba, cacna1ea, 137608134 [CACNA1B], 137611871 [CACNA1E]) is linked to Calcium cation (relation type not given)
  cacna1g group (cacna1g, cacna1ha, 137600666 [CACNA1I], 137609164 [CACNA1I]) is linked to Calcium cation (relation type not given)
  grin1b group (grin1b, grin1a, grin2aa, grin2bb, grin2ba, grin2ca, grin2db, grin2da, grin3a, grin3bb, p2rx2, p2rx3b, p2rx3a, p2rx5, p2rx7, 137588313 [GRIN2C], 137611030 [GRIN3B], 137596953 [P2RX5]) is linked to Calcium cation (relation type not given)
  phkg2 group (phkg2, phka1a, phka2, phkb, 137596529 [PHKG]) --- calml4b group (calml4b, calm3a, calm1a, calm1b, 137596022 [CALM], 137597002 [CALM])
  calml4b group -> mylk4b group (mylk4b, mylka, mylk5, mylk4a, 137588797 [MYLK]); pde1ca group (pde1ca, pde1a, pde1cb, 137595826 [PDE1]); adcy3a group (adcy3a, adcy3b, adcy8, 137599338 [ADCY1], 137612024 [ADCY1], 137591374 [ADCY8], si:dkey-206f10.1)
  calml4b group is linked to Calcium cation (relation type not given)
  calml4b group --- nos1
  ppp3cca group (ppp3cca, ppp3ca, ppp3ccb, 137590924 [PPP3C], 137603037 [PPP3C], 137603762 [PPP3R]) --- calml4b group
  ppp3cca group -> nfatc1 group (nfatc1, nfatc2a, nfatc3a, nfatc4, 137601712 [NFATC1], 137595512 [NFATC2], 137593576 [NFATC3]) (dephosphorylation)
  camk1da group (camk1da, camk1db, camk1a, camk1b, camk2b1, camk2d2, camk2a, camk2b2, 137595764 [CAMK1], 137608966 [CAMK1], 137588127 [CAMK2], 137590335 [CAMK2], 137604280 [CAMK2], 137599070 [CAMK4]) --- calml4b group
  egf group (egf, tgfa, pdgfab, pdgfba, pdgfd, pdgfc, fgf1a, fgf2, fgf17, fgf5, fgf4, fgf7, fgf22, fgf3, fgf8b, fgf18a, fgf16, fgf24, fgf20b, fgf8a, fgf9, fgf10a, fgf19, fgf21, fgf23, vegfba, vegfab, vegfd, vegfc, ngfb, ngfa, hgfb, mst1, gdnfb, gdnfa, 137600216 [PDGFA], 137606141 [FGF1], 137589352 [FGF], 137592892 [FGF], 137594045 [FGF], 137600522 [FGF], 137593502 [FGF23], 137601373 [VEGFA], 137591251 [VEGFC_D], 137589303 [HGF]) -> egfra group (egfra, erbb2, erbb3b, erbb3a, pdgfra, pdgfrb, fgfr1b, fgfr2, fgfr3, fgfr4, kdrl, flt1, flt4, kdr, ntrk1, ntrk2a, ntrk2b, ntrk3a, ntrk3b, met, mst1ra, mst1rb, ret, 137614246 [EGFR], 137591324 [ERBB4], 137604705 [ERBB4], 137606311 [PDGFRB], 137592726 [FGFR1])
  egfra group -> plcg1/plcg2/137598602 [PLCG1]
  plcg1/plcg2/137598602 [PLCG1] is linked to itpr1a group via D-myo-Inositol 1,4,5-trisphosphate
  plcg1/plcg2/137598602 [PLCG1] is linked to prkcaa group via Diacylglycerol
  f2r group (f2r, chrm2a, chrm3b, chrm3a, adra1aa, adra1ab, adra1d, htr2cl1, htr2b, htr2aa, agtr1b, grpr, cckar, cckbra, cckbrb, ednraa, ntsr1, tacr1a, tacr2, tacr3l, avpr1aa, oxtra, oxtrb, lhcgr, ptger1a, ptger3, ptgfr, tbxa2r, ptafr, trhr2, trhra, trhrb, ltb4r2b, grm1b, grm1a, grm5b, grm5a, 137608712 [F2R], 137594234 [CHRM2], 137601939 [HTR2], 137605388 [GRPR], 137608390 [TACR1], 137600741 [TACR3], 137589274 [AVPR1A], 137603443 [LHCGR], 137609699 [PTGER1], 137589056 [TRHR], 137607440 [TRHR]) -> 137592040 [GNAQ] group (137592040 [GNAQ], 137598462 [GNAQ], 137611491 [GNA11], 137598925 [GNA15])
  137592040 [GNAQ] group -> plcb3 group (plcb3, plcb1, plcb2, plcb1l, 137612995 [PLCB])
  plcb3 group is linked to itpr1a group via D-myo-Inositol 1,4,5-trisphosphate
  plcb3 group is linked to prkcaa group via Diacylglycerol
  137609110 [IGH] -> plcg1/plcg2/137598602 [PLCG1]
  plce1 is linked to itpr1a group via D-myo-Inositol 1,4,5-trisphosphate
  plce1 is linked to prkcaa group via Diacylglycerol
  plce1 is linked to 3',5'-Cyclic AMP (relation type not given)
  casq1b group (casq1b, casq2, 137612541 [CASQ1], 137591476 [CASQ2]) --- the complex of 137614042 [ASPH] + ryr1b group
  ptk2bb/137591261 [PTK2B] is linked to Calcium cation (relation type not given)
  137587713 [CD38]/137587747 [CD38] is linked to ryr1b group via Cyclic ADP-ribose
  137587713 [CD38]/137587747 [CD38] is linked to ATP and NADH (relation type not given)
  137587713 [CD38]/137587747 [CD38] is linked to tpcn1/tpcn2 via Nicotinic acid adenine dinucleotide phosphate
  tpcn1/tpcn2 is linked to Calcium cation (relation type not given)
  sphk2/137600226 [SPHK]/137609727 [SPHK] is linked to Sphingosine 1-phosphate (relation type not given)
  1-Phosphatidyl-1D-myo-inositol 3,5-bisphosphate is linked to tpcn1/tpcn2 and mcoln2 (relation type not given)
  mcoln2 is linked to Calcium cation (relation type not given)
  itpkcb group (itpkcb, itpkca, itpka, itpkb) is linked to Calcium cation (relation type not given)

Genes
  137614042: calponin homology domain-containing protein DDB_G0272472-like isoform X1 [K00476; EC 1.14.11.16]
  phkg2 (137588175): (RefSeq) phosphorylase b kinase gamma catalytic chain, liver/testis isoform isoform X1 [K00871; EC 2.7.11.19]
  137596529: phosphorylase b kinase gamma catalytic chain, skeletal muscle/heart isoform-like [K00871; EC 2.7.11.19]
  137588797: myosin light chain kinase, smooth muscle-like isoform X1 [K00907; EC 2.7.11.18]
  mylk4b (137598582): (RefSeq) myosin light chain kinase family member 4 isoform X1 [K00907; EC 2.7.11.18]
  mylka (137604637): (RefSeq) myosin light chain kinase, smooth muscle [K00907; EC 2.7.11.18]
  mylk5 (137609852): (RefSeq) myosin light chain kinase, smooth muscle isoform X1 [K00907; EC 2.7.11.18]
  mylk4a (137612690): (RefSeq) myosin light chain kinase 2, skeletal/cardiac muscle [K00907; EC 2.7.11.18]
  itpkcb (137597182): (RefSeq) inositol-trisphosphate 3-kinase Cb [K00911; EC 2.7.1.127]
  itpkca (137606098): (RefSeq) inositol-trisphosphate 3-kinase C [K00911; EC 2.7.1.127]
  itpka (137610637): (RefSeq) inositol-trisphosphate 3-kinase A [K00911; EC 2.7.1.127]
  itpkb (137613032): (RefSeq) inositol-trisphosphate 3-kinase C isoform X1 [K00911; EC 2.7.1.127]
  137598602: 1-phosphatidylinositol 4,5-bisphosphate phosphodiesterase gamma-1-like isoform X1 [K01116; EC 3.1.4.11]
  plcg1 (137614085): (RefSeq) 1-phosphatidylinositol 4,5-bisphosphate phosphodiesterase gamma-1 [K01116; EC 3.1.4.11]
  137587713: ADP-ribosyl cyclase/cyclic ADP-ribose hydrolase 1-like isoform X1 [K01242; EC 3.2.2.6, 2.4.99.20]
  137587747: ADP-ribosyl cyclase/cyclic ADP-ribose hydrolase 1-like [K01242; EC 3.2.2.6, 2.4.99.20]
  calml4b (137593708): calmodulin [K02183]
  137596022: calmodulin [K02183]
  calm3a (137596776): calmodulin [K02183]
  137597002: calmodulin [K02183]
  calm1a (137610616): calmodulin [K02183]
  calm1b (137613078): calmodulin [K02183]
  ngfb (137595757): nerve growth factor, beta [K02582]
  ngfa (137610716): nerve growth factor, beta [K02582]
  prkcaa (137599738): (RefSeq) protein kinase C, alpha, a [K02677; EC 2.7.11.13]
  prkcab (137609967): (RefSeq) protein kinase C alpha type isoform X1 [K02677; EC 2.7.11.13]
  ntrk1 (137602123): (RefSeq) high affinity nerve growth factor receptor [K03176; EC 2.7.10.1]
  f2r (137592559): coagulation factor II (thrombin) receptor [K03914]
  137608712: coagulation factor II (thrombin) receptor [K03914]
  chrm2a (137589313): muscarinic acetylcholine receptor M2 [K04130]
  137594234: muscarinic acetylcholine receptor M2 [K04130]
  chrm3b (137588895): muscarinic acetylcholine receptor M3 [K04131]
  chrm3a (137603668): muscarinic acetylcholine receptor M3 [K04131]
  chrm5a (137611184): muscarinic acetylcholine receptor M5 [K04133]
  chrm5b (137613100): muscarinic acetylcholine receptor M5 [K04133]
  adra1aa (137591798): adrenergic receptor alpha-1A [K04135]
  adra1ab (137608643): adrenergic receptor alpha-1A [K04135]
  adra1d (137600573): adrenergic receptor alpha-1D [K04137]
  adrb1 (137588456): adrenergic receptor beta-1 [K04141]
  adrb2a (137603038): adrenergic receptor beta-2 [K04142]
  137606008: adrenergic receptor beta-2 [K04142]
  adrb3a (137593083): adrenergic receptor beta-3 [K04143]
  137600631: dopamine receptor D1 [K04144]
  drd1a (137602800): dopamine receptor D1 [K04144]
  drd1b (137606181): dopamine receptor D1 [K04144]
  hrh2a (137602272): histamine receptor H2 [K04150]
  hrh2b (137606350): histamine receptor H2 [K04150]
  htr2cl1 (137591015): 5-hydroxytryptamine receptor 2 [K04157]
  htr2b (137599033): 5-hydroxytryptamine receptor 2 [K04157]
  137601939: 5-hydroxytryptamine receptor 2 [K04157]
  htr2aa (137604832): 5-hydroxytryptamine receptor 2 [K04157]
  137602496: 5-hydroxytryptamine receptor 4 [K04160]
  si:dkey-247m21.3 (137608935): 5-hydroxytryptamine receptor 4 [K04160]
  htr5ab (137587855): 5-hydroxytryptamine receptor 5 [K04161]
  htr6 (137608458): 5-hydroxytryptamine receptor 6 [K04162]
  htr7c (137592794): 5-hydroxytryptamine receptor 7 [K04163]
  137603961: 5-hydroxytryptamine receptor 7 [K04163]
  agtr1b (137587674): angiotensin II receptor type 1 [K04166]
  grpr (137596553): gastrin-releasing peptide receptor [K04169]
  137605388: gastrin-releasing peptide receptor [K04169]
  cckar (137590832): cholecystokinin A receptor [K04194]
  cckbra (137591539): cholecystokinin A receptor [K04194]
  cckbrb (137605321): cholecystokinin A receptor [K04194]
  ednraa (137599856): endothelin receptor type A [K04197]
  ntsr1 (137611307): neurotensin receptor 1 [K04211]
  tacr1a (137592656): tachykinin receptor 1 [K04222]
  137608390: tachykinin receptor 1 [K04222]
  tacr2 (137593123): tachykinin receptor 2 [K04223]
  tacr3l (137599762): tachykinin receptor 3 [K04224]
  137600741: tachykinin receptor 3 [K04224]
  137589274: arginine vasopressin receptor 1A [K04226]
  avpr1aa (137593666): arginine vasopressin receptor 1A [K04226]
  oxtra (137595274): oxytocin receptor [K04229]
  oxtrb (137595305): oxytocin receptor [K04229]
  lhcgr (137603436): lutropin-choriogonadotropic hormone receptor [K04248]
  137603443: lutropin-choriogonadotropic hormone receptor [K04248]
  ptger1a (137600339): prostaglandin E receptor 1 [K04258]
  137609699: prostaglandin E receptor 1 [K04258]
  ptger3 (137599001): prostaglandin E receptor 3 [K04260]
  ptgfr (137598792): prostaglandin F receptor [K04262]
  tbxa2r (137598824): thromboxane A2 receptor [K04264]
  adora2aa (137591622): adenosine receptor A2a [K04266]
  137601488: adenosine receptor A2a [K04266]
  137608299: adenosine receptor A2a [K04266]
  adora2b (137606582): adenosine receptor A2b [K04267]
  ptafr (137610967): platelet-activating factor receptor [K04279]
  137589056: thyrotropin-releasing hormone receptor [K04282]
  trhr2 (137593391): thyrotropin-releasing hormone receptor [K04282]
  trhra (137601407): thyrotropin-releasing hormone receptor [K04282]
  137607440: thyrotropin-releasing hormone receptor [K04282]
  trhrb (137607878): thyrotropin-releasing hormone receptor [K04282]
  ltb4r2b (137612623): leukotriene B4 receptor 2 [K04297]
  cacna1ab (137599786): voltage-dependent calcium channel P/Q type alpha-1A [K04344]
  cacna1aa (137609187): voltage-dependent calcium channel P/Q type alpha-1A [K04344]
  137599485: cAMP-dependent protein kinase catalytic subunit beta-like isoform X1 [K04345; EC 2.7.11.11]
  137609450: cAMP-dependent protein kinase catalytic subunit alpha isoform X1 [K04345; EC 2.7.11.11]
  prkacbb (137612112): (RefSeq) protein kinase, cAMP-dependent, catalytic, beta b isoform X1 [K04345; EC 2.7.11.11]
  137590924: protein phosphatase 3 catalytic subunit alpha isoform X1 [K04348; EC 3.1.3.16]
  ppp3cca (137592049): (RefSeq) protein phosphatase 3, catalytic subunit, gamma isozyme, a isoform X1 [K04348; EC 3.1.3.16]
  137603037: protein phosphatase 3 catalytic subunit alpha-like isoform X1 [K04348; EC 3.1.3.16]
  ppp3ca (137606234): (RefSeq) serine/threonine-protein phosphatase 2B catalytic subunit alpha isoform isoform X1 [K04348; EC 3.1.3.16]
  ppp3ccb (137608261): (RefSeq) protein phosphatase 3, catalytic subunit, gamma isozyme, b isoform X1 [K04348; EC 3.1.3.16]
  egf (137603017): epidermal growth factor [K04357]
  137589352: fibroblast growth factor [K04358]
  fgf17 (137592659): fibroblast growth factor [K04358]
  137592892: fibroblast growth factor [K04358]
  fgf5 (137593130): fibroblast growth factor [K04358]
  137594045: fibroblast growth factor [K04358]
  fgf4 (137595012): fibroblast growth factor [K04358]
  fgf7 (137596605): fibroblast growth factor [K04358]
  fgf22 (137598908): fibroblast growth factor [K04358]
  fgf3 (137599165): fibroblast growth factor [K04358]
  fgf8b (137600383): fibroblast growth factor [K04358]
  137600522: fibroblast growth factor [K04358]
  fgf18a (137602382): fibroblast growth factor [K04358]
  fgf16 (137602648): fibroblast growth factor [K04358]
  fgf24 (137602695): fibroblast growth factor [K04358]
  fgf20b (137602931): fibroblast growth factor [K04358]
  fgf8a (137603832): fibroblast growth factor [K04358]
  fgf9 (137604652): fibroblast growth factor [K04358]
  fgf10a (137608405): fibroblast growth factor [K04358]
  137600216: platelet-derived growth factor subunit A [K04359]
  pdgfab (137609935): platelet-derived growth factor subunit A [K04359]
  ntrk2a (137592685): (RefSeq) BDNF/NT-3 growth factors receptor isoform X1 [K04360; EC 2.7.10.1]
  ntrk2b (137608106): (RefSeq) neurotrophic tyrosine kinase, receptor, type 2b [K04360; EC 2.7.10.1]
  egfra (137612886): (RefSeq) epidermal growth factor receptor [K04361; EC 2.7.10.1]
  137614246: melanoma receptor tyrosine-protein kinase-like isoform X1 [K04361; EC 2.7.10.1]
  137592726: fibroblast growth factor receptor 1-A-like isoform X1 [K04362; EC 2.7.10.1]
  fgfr1b (137608011): (RefSeq) fibroblast growth factor receptor 1b isoform X1 [K04362; EC 2.7.10.1]
  pdgfra (137598419): (RefSeq) platelet-derived growth factor receptor alpha [K04363; EC 2.7.10.1]
  137601712: nuclear factor of activated T-cells, cytoplasmic 1 [K04446]
  nfatc1 (137607861): nuclear factor of activated T-cells, cytoplasmic 1 [K04446]
  137588127: calcium/calmodulin-dependent protein kinase type II subunit gamma isoform X1 [K04515; EC 2.7.11.17]
  137590335: calcium/calmodulin-dependent protein kinase type II delta chain isoform X1 [K04515; EC 2.7.11.17]
  camk2b1 (137592501): (RefSeq) calcium/calmodulin-dependent protein kinase (CaM kinase) II beta 1 isoform X1 [K04515; EC 2.7.11.17]
  camk2d2 (137599779): (RefSeq) calcium/calmodulin-dependent protein kinase type II delta 2 chain isoform X1 [K04515; EC 2.7.11.17]
  137604280: calcium/calmodulin-dependent protein kinase type II subunit gamma-like isoform X1 [K04515; EC 2.7.11.17]
  camk2a (137605678): (RefSeq) calcium/calmodulin-dependent protein kinase type II subunit alpha [K04515; EC 2.7.11.17]
  camk2b2 (137608431): calcium/calmodulin-dependent protein kinase type II subunit beta isoform X1 [K04515; EC 2.7.11.17]
  grm1b (137610983): metabotropic glutamate receptor 1 [K04603]
  grm1a (137613365): metabotropic glutamate receptor 1 [K04603]
  grm5b (137596538): metabotropic glutamate receptor 5 [K04604]
  grm5a (137606000): metabotropic glutamate receptor 5 [K04604]
  137595103: guanine nucleotide-binding protein G(s) subunit alpha [K04632]
  gnas (137606180): guanine nucleotide-binding protein G(s) subunit alpha [K04632]
  137592040: guanine nucleotide-binding protein G(q) subunit alpha [K04634]
  137598462: guanine nucleotide-binding protein subunit alpha-11-like isoform X1 [K04634]
  137611491: guanine nucleotide-binding protein subunit alpha-11 [K04635]
  137598925: guanine nucleotide-binding protein subunit alpha-14-like isoform X1 [K04637]
  137600226: sphingosine kinase 1-like [K04718; EC 2.7.1.91]
  sphk2 (137602144): (RefSeq) sphingosine kinase 2 isoform X1 [K04718; EC 2.7.1.91]
  137609727: sphingosine kinase 1-like isoform X1 [K04718; EC 2.7.1.91]
  cacna1ba (137592178): voltage-dependent calcium channel N type alpha-1B [K04849]
  137608134: voltage-dependent calcium channel N type alpha-1B [K04849]
  cacna1c (137589140): voltage-dependent calcium channel L type alpha-1C [K04850]
  cacna1da (137594852): voltage-dependent calcium channel L type alpha-1D [K04851]
  cacna1db (137608200): voltage-dependent calcium channel L type alpha-1D [K04851]
  cacna1ea (137598535): voltage-dependent R-type calcium channel subunit alpha-1E [K04852]
  137611871: voltage-dependent R-type calcium channel subunit alpha-1E-like [K04852]
  cacna1fa (137589397): voltage-dependent calcium channel L type alpha-1F [K04853]
  cacna1fb (137602630): voltage-dependent calcium channel L type alpha-1F [K04853]
  cacna1g (137588084): voltage-dependent calcium channel T type alpha-1G [K04854]
  cacna1ha (137610325): voltage-dependent calcium channel T type alpha-1H [K04855]
  137600666: voltage-dependent T-type calcium channel subunit alpha-1I-like [K04856]
  137609164: voltage-dependent T-type calcium channel subunit alpha-1I-like [K04856]
  137594839: dihydropyridine-sensitive L-type skeletal muscle calcium channel subunit alpha-1-like [K04857]
  itpr1a (137594838): inositol 1,4,5-triphosphate receptor type 1 [K04958]
  itpr1b (137595235): inositol 1,4,5-triphosphate receptor type 1 [K04958]
  itpr2 (137593599): inositol 1,4,5-triphosphate receptor type 2 [K04959]
  itpr3 (137602320): inositol 1,4,5-triphosphate receptor type 3 [K04960]
  ryr1b (137597234): ryanodine receptor 1 [K04961]
  137605748: ryanodine receptor 1 [K04961]
  ryr2a (137588945): ryanodine receptor 2 [K04962]
  ryr2b (137603977): ryanodine receptor 2 [K04962]
  137611239: ryanodine receptor 3 [K04963]
  ryr3 (137613099): ryanodine receptor 3 [K04963]
  mcoln2 (137599298): mucolipin 2 [K04993]
  erbb2 (137588044): (RefSeq) receptor tyrosine-protein kinase erbB-2 [K05083; EC 2.7.10.1]
  erbb3b (137589216): (RefSeq) receptor tyrosine-protein kinase erbB-3b isoform X1 [K05084; EC 2.7.10.1]
  erbb3a (137595345): (RefSeq) receptor tyrosine-protein kinase erbB-3a [K05084; EC 2.7.10.1]
  137591324: receptor tyrosine-protein kinase erbB-4-like isoform X1 [K05085; EC 2.7.10.1]
  137604705: receptor tyrosine-protein kinase erbB-4-like [K05085; EC 2.7.10.1]
  pdgfrb (137602890): (RefSeq) platelet-derived growth factor receptor beta isoform X1 [K05089; EC 2.7.10.1]
  137606311: platelet-derived growth factor receptor beta-like isoform X1 [K05089; EC 2.7.10.1]
  fgfr2 (137604233): (RefSeq) fibroblast growth factor receptor 2 isoform X1 [K05093; EC 2.7.10.1]
  fgfr3 (137610502): (RefSeq) fibroblast growth factor receptor 3 isoform X1 [K05094; EC 2.7.10.1]
  fgfr4 (137605859): (RefSeq) fibroblast growth factor receptor 4 [K05095; EC 2.7.10.1]
  kdrl (137602528): (RefSeq) vascular endothelial growth factor receptor kdr-like isoform X1 [K05096; EC 2.7.10.1]
  flt1 (137614062): (RefSeq) vascular endothelial growth factor receptor 1 [K05096; EC 2.7.10.1]
  flt4 (137602707): (RefSeq) vascular endothelial growth factor receptor 3 isoform X1 [K05097; EC 2.7.10.1]
  kdr (137598913): (RefSeq) vascular endothelial growth factor receptor 2 isoform X1 [K05098; EC 2.7.10.1]
  met (137593852): (RefSeq) hepatocyte growth factor receptor isoform X1 [K05099; EC 2.7.10.1]
  mst1ra (137595787): (RefSeq) macrophage-stimulating protein receptor [K05100; EC 2.7.10.1]
  mst1rb (137596040): (RefSeq) macrophage-stimulating protein receptor isoform X1 [K05100; EC 2.7.10.1]
  ntrk3a (137593392): (RefSeq) NT-3 growth factor receptor [K05101; EC 2.7.10.1]
  ntrk3b (137594827): (RefSeq) NT-3 growth factor receptor [K05101; EC 2.7.10.1]
  ret (137603954): (RefSeq) proto-oncogene tyrosine-protein kinase receptor Ret isoform X1 [K05126; EC 2.7.10.1]
  grin1b (137592571): glutamate receptor ionotropic, NMDA 1 [K05208]
  grin1a (137608334): glutamate receptor ionotropic, NMDA 1 [K05208]
  grin2aa (137609570): glutamate receptor ionotropic, NMDA 2A [K05209]
  grin2bb (137600222): glutamate receptor ionotropic, NMDA 2B [K05210]
  grin2ba (137609664): glutamate receptor ionotropic, NMDA 2B [K05210]
  137588313: glutamate receptor ionotropic, NMDA 2C [K05211]
  grin2ca (137609801): glutamate receptor ionotropic, NMDA 2C [K05211]
  grin2db (137601472): glutamate receptor ionotropic, NMDA 2D [K05212]
  grin2da (137607227): glutamate receptor ionotropic, NMDA 2D [K05212]
  grin3a (137608637): glutamate receptor ionotropic, NMDA 3A [K05213]
  grin3bb (137599440): glutamate receptor ionotropic, NMDA 3B [K05214]
  137611030: glutamate receptor ionotropic, NMDA 3B [K05214]
  p2rx2 (137593033): P2X purinoceptor 2 [K05216]
  p2rx3b (137600762): P2X purinoceptor 3 [K05217]
  p2rx3a (137602475): P2X purinoceptor 3 [K05217]
  137596953: P2X purinoceptor 5 [K05219]
  p2rx5 (137605968): P2X purinoceptor 5 [K05219]
  p2rx7 (137593125): P2X purinoceptor 7 [K05220]
  137601373: vascular endothelial growth factor A [K05448]
  vegfba (137602625): vascular endothelial growth factor A [K05448]
  vegfab (137612982): vascular endothelial growth factor A [K05448]
  137591251: vascular endothelial growth factor C/D [K05449]
  vegfd (137595114): vascular endothelial growth factor C/D [K05449]
  vegfc (137600135): vascular endothelial growth factor C/D [K05449]
  pdgfd (137596610): platelet derived growth factor C/D [K05450]
  pdgfc (137602672): platelet derived growth factor C/D [K05450]
  gdnfb (137593246): glial cell derived neurotrophic factor [K05452]
  gdnfa (137608720): glial cell derived neurotrophic factor [K05452]
  137589303: hepatocyte growth factor [K05460]
  hgfb (137594492): hepatocyte growth factor [K05460]
  drd6b (137588543): dopamine receptor D5 [K05840]
  drd5a (137595785): dopamine receptor D5 [K05840]
  slc8a4b (137590623): solute carrier family 8 (sodium/calcium exchanger) [K05849]
  slc8a2b (137597112): solute carrier family 8 (sodium/calcium exchanger) [K05849]
  137600205: solute carrier family 8 (sodium/calcium exchanger) [K05849]
  slc8a1b (137603859): solute carrier family 8 (sodium/calcium exchanger) [K05849]
  slc8a2a (137605966): solute carrier family 8 (sodium/calcium exchanger) [K05849]
  slc8a4a (137606221): solute carrier family 8 (sodium/calcium exchanger) [K05849]
  slc8a3 (137610829): solute carrier family 8 (sodium/calcium exchanger) [K05849]
  atp2b1a (137589258): (RefSeq) plasma membrane calcium-transporting ATPase 1 isoform X1 [K05850; EC 7.2.2.10]
  137593797: plasma membrane calcium-transporting ATPase 1-like [K05850; EC 7.2.2.10]
  atp2b2 (137595154): (RefSeq) plasma membrane calcium-transporting ATPase 2 isoform X1 [K05850; EC 7.2.2.10]
  137595230: plasma membrane calcium-transporting ATPase 1-like isoform X1 [K05850; EC 7.2.2.10]
  atp2b3b (137604425): (RefSeq) plasma membrane calcium-transporting ATPase 3b [K05850; EC 7.2.2.10]
  137591633: phospholamban [K05852]
  atp2a1l (137588196): (RefSeq) ATPase sarcoplasmic/endoplasmic reticulum Ca2+ transporting 1, like isoform X1 [K05853; EC 7.2.2.10]
  atp2a2a (137592639): (RefSeq) sarcoplasmic/endoplasmic reticulum calcium ATPase 2 [K05853; EC 7.2.2.10]
  si:dkey-28b4.8 (137600775): (RefSeq) sarcoplasmic/endoplasmic reticulum calcium ATPase 2 [K05853; EC 7.2.2.10]
  atp2a3 (137605774): (RefSeq) sarcoplasmic/endoplasmic reticulum calcium ATPase 2 isoform X1 [K05853; EC 7.2.2.10]
  atp2a2b (137608082): (RefSeq) sarcoplasmic/endoplasmic reticulum calcium ATPase 2b isoform X1 [K05853; EC 7.2.2.10]
  atp2a1 (137609303): (RefSeq) sarcoplasmic/endoplasmic reticulum calcium ATPase 1 isoform X1 [K05853; EC 7.2.2.10]
  plcd3b (137588464): (RefSeq) 1-phosphatidylinositol 4,5-bisphosphate phosphodiesterase delta-3-A isoform X1 [K05857; EC 3.1.4.11]
  plcd4a (137591252): (RefSeq) 1-phosphatidylinositol 4,5-bisphosphate phosphodiesterase delta-4 isoform X1 [K05857; EC 3.1.4.11]
  137593698: 1-phosphatidylinositol 4,5-bisphosphate phosphodiesterase zeta-1-like [K05857; EC 3.1.4.11]
  plcd4b (137605255): (RefSeq) 1-phosphatidylinositol 4,5-bisphosphate phosphodiesterase delta-4 isoform X1 [K05857; EC 3.1.4.11]
  137610060: 1-phosphatidylinositol 4,5-bisphosphate phosphodiesterase delta-3-A-like [K05857; EC 3.1.4.11]
  137612528: 1-phosphatidylinositol 4,5-bisphosphate phosphodiesterase delta-1-like isoform X1 [K05857; EC 3.1.4.11]
  plcd1a (137614140): (RefSeq) 1-phosphatidylinositol 4,5-bisphosphate phosphodiesterase delta-1a isoform X1 [K05857; EC 3.1.4.11]
  plcb3 (137590308): (RefSeq) 1-phosphatidylinositol 4,5-bisphosphate phosphodiesterase beta-3 [K05858; EC 3.1.4.11]
  plcb1 (137603511): (RefSeq) 1-phosphatidylinositol 4,5-bisphosphate phosphodiesterase beta-1 [K05858; EC 3.1.4.11]
  plcb2 (137611209): (RefSeq) 1-phosphatidylinositol 4,5-bisphosphate phosphodiesterase beta-2 [K05858; EC 3.1.4.11]
  plcb1l (137612994): (RefSeq) 1-phosphatidylinositol 4,5-bisphosphate phosphodiesterase beta-1 isoform X1 [K05858; EC 3.1.4.11]
  137612995: 1-phosphatidylinositol 4,5-bisphosphate phosphodiesterase beta-4-like isoform X1 [K05858; EC 3.1.4.11]
  plcg2 (137594135): (RefSeq) 1-phosphatidylinositol 4,5-bisphosphate phosphodiesterase gamma-2 isoform X1 [K05859; EC 3.1.4.11]
  plce1 (137588107): (RefSeq) 1-phosphatidylinositol 4,5-bisphosphate phosphodiesterase epsilon-1 isoform X1 [K05860; EC 3.1.4.11]
  vdac1 (137606485): voltage-dependent anion channel protein 1 [K05862]
  slc25a4 (137600706): solute carrier family 25 (mitochondrial adenine nucleotide translocator), member 4/5/6/31 [K05863]
  slc25a5 (137602638): solute carrier family 25 (mitochondrial adenine nucleotide translocator), member 4/5/6/31 [K05863]
  si:dkey-251i10.1 (137606108): solute carrier family 25 (mitochondrial adenine nucleotide translocator), member 4/5/6/31 [K05863]
  tnnc1a (137588600): troponin C, slow skeletal and cardiac muscles [K05865]
  tnnc1b (137611970): troponin C, slow skeletal and cardiac muscles [K05865]
  137599070: calcium/calmodulin-dependent protein kinase type IV-like [K05869; EC 2.7.11.17]
  137591261: protein-tyrosine kinase 2-beta-like isoform X1 [K05871; EC 2.7.10.2]
  ptk2bb (137613013): (RefSeq) protein tyrosine kinase 2 beta, b isoform X1 [K05871; EC 2.7.10.2]
  137603762: calcineurin subunit B type 1 isoform X1 [K06268]
  137609110: immunoglobulin heavy chain [K06856]
  phka1a (137590351): phosphorylase kinase alpha/beta subunit [K07190]
  phka2 (137592947): phosphorylase kinase alpha/beta subunit [K07190]
  phkb (137601011): phosphorylase kinase alpha/beta subunit [K07190]
  137599338: adenylate cyclase type 1-like [K08041; EC 4.6.1.1]
  137612024: adenylate cyclase type 1-like isoform X1 [K08041; EC 4.6.1.1]
  adcy2a (137601364): (RefSeq) adenylate cyclase type 2 [K08042; EC 4.6.1.1]
  adcy2b (137607562): (RefSeq) adenylate cyclase type 2b isoform X1 [K08042; EC 4.6.1.1]
  adcy3a (137601246): (RefSeq) adenylate cyclase type 3 isoform X1 [K08043; EC 4.6.1.1]
  adcy3b (137613868): (RefSeq) adenylate cyclase type 3 [K08043; EC 4.6.1.1]
  adcy7 (137608204): (RefSeq) adenylate cyclase type 7 isoform X1 [K08047; EC 4.6.1.1]
  137591374: adenylate cyclase type 8-like [K08048; EC 4.6.1.1]
  adcy8 (137612638): (RefSeq) adenylate cyclase type 8 isoform X1 [K08048; EC 4.6.1.1]
  si:dkey-206f10.1 (137613187): (RefSeq) adenylate cyclase type 8 isoform X1 [K08048; EC 4.6.1.1]
  adcy9a (137600151): (RefSeq) adenylate cyclase type 9 [K08049; EC 4.6.1.1]
  137609610: adenylate cyclase type 9-like isoform X1 [K08049; EC 4.6.1.1]
  tgfa (137595525): transforming growth factor, alpha [K08774]
  camk1da (137589193): (RefSeq) calcium/calmodulin-dependent protein kinase type 1D [K08794; EC 2.7.11.17]
  camk1db (137593778): (RefSeq) calcium/calmodulin-dependent protein kinase 1Db isoform X1 [K08794; EC 2.7.11.17]
  camk1a (137595268): (RefSeq) calcium/calmodulin-dependent protein kinase type 1 isoform X1 [K08794; EC 2.7.11.17]
  camk1b (137595411): (RefSeq) calcium/calmodulin-dependent protein kinase type 1 isoform X1 [K08794; EC 2.7.11.17]
  137595764: calcium/calmodulin-dependent protein kinase type 1D-like [K08794; EC 2.7.11.17]
  137608966: calcium/calmodulin-dependent protein kinase type 1D-like [K08794; EC 2.7.11.17]
  ppifb (137588231): (RefSeq) peptidyl-prolyl cis-trans isomerase F, mitochondrial [K09565; EC 5.2.1.8]
  ppifa (137603356): (RefSeq) peptidylprolyl isomerase Fa [K09565; EC 5.2.1.8]
  137607787: troponin C, skeletal muscle [K12042]
  tnnc2.2 (137607791): troponin C, skeletal muscle [K12042]
  nos1 (137592992): (RefSeq) nitric oxide synthase 1 [K13240; EC 1.14.13.39]
  pde1ca (137587914): (RefSeq) dual specificity calcium/calmodulin-dependent 3',5'-cyclic nucleotide phosphodiesterase 1A [K13755; EC 3.1.4.17]
  137595826: dual specificity calcium/calmodulin-dependent 3',5'-cyclic nucleotide phosphodiesterase 1B-like [K13755; EC 3.1.4.17]
  pde1a (137604871): (RefSeq) dual specificity calcium/calmodulin-dependent 3',5'-cyclic nucleotide phosphodiesterase 1A [K13755; EC 3.1.4.17]
  pde1cb (137612811): (RefSeq) dual specificity calcium/calmodulin-dependent 3',5'-cyclic nucleotide phosphodiesterase 1A isoform X1 [K13755; EC 3.1.4.17]
  tpcn2 (137594851): two pore calcium channel protein 2 [K14077]
  137588151: voltage-dependent anion channel protein 2 [K15040]
  vdac2 (137603611): voltage-dependent anion channel protein 2 [K15040]
  vdac3 (137593233): voltage-dependent anion channel protein 3 [K15041]
  zgc:56235 (137608933): voltage-dependent anion channel protein 3 [K15041]
  137593094: calcium release-activated calcium channel protein 1 [K16056]
  orai1b (137608444): calcium release-activated calcium channel protein 1 [K16056]
  orai2 (137605833): calcium release-activated calcium channel protein 2 [K16057]
  stim1a (137596910): stromal interaction molecule 1 [K16059]
  137605954: stromal interaction molecule 1 [K16059]
  tpcn1 (137592488): two pore calcium channel protein 1 [K16896]
  137595512: nuclear factor of activated T-cells, cytoplasmic 2 [K17332]
  nfatc2a (137605021): nuclear factor of activated T-cells, cytoplasmic 2 [K17332]
  nfatc3a (137592117): nuclear factor of activated T-cells, cytoplasmic 3 [K17333]
  137593576: nuclear factor of activated T-cells, cytoplasmic 3 [K17333]
  nfatc4 (137612619): nuclear factor of activated T-cells, cytoplasmic 4 [K17334]
  pdgfba (137599970): platelet-derived growth factor subunit B [K17386]
  stim2b (137590327): stromal interaction molecule 2 [K18196]
  137600840: stromal interaction molecule 2 [K18196]
  fgf1a (137602977): fibroblast growth factor 1 [K18496]
  137606141: fibroblast growth factor 1 [K18496]
  fgf2 (137602782): fibroblast growth factor 2 [K18497]
  137600852: protein kinase C beta type-like isoform X1 [K19662; EC 2.7.11.13]
  prkcbb (137609154): (RefSeq) protein kinase C beta type isoform X1 [K19662; EC 2.7.11.13]
  prkcg (137601235): (RefSeq) protein kinase C gamma type [K19663; EC 2.7.11.13]
  mcu (137603403): calcium uniporter protein, mitochondrial [K20858]
  fgf23 (137589287): fibroblast growth factor 23 [K22428]
  137593502: fibroblast growth factor 23 [K22428]
  fgf21 (137588818): fibroblast growth factor 21 [K22429]
  fgf19 (137598703): fibroblast growth factor 19 [K22603]
  137596683: sarcolipin [K22642]
  mst1 (137595388): (RefSeq) hepatocyte growth factor-like protein [K23441]
  137591476: calsequestrin 2 [K23445]
  casq2 (137605186): calsequestrin 2 [K23445]
  casq1b (137590217): calsequestrin 1 [K23468]
  137612541: calsequestrin 1 [K23468]

This pathway is Calcium signaling pathway - Antennarius striatus (striated frogfish).
KEGG pathway astr04020
Class: Environmental Information Processing > Signal transduction
